Trehalose biosynthesis in Legionella maceachernii

Class: Glycan biosynthesis. Proteins placed by automatic annotation (unreviewed entries).

Member: trehalose-phosphatase (EC 3.1.3.12). Genes: Lmac_2439 (A0A0W0VYX0)
  alpha,alpha-trehalose 6-phosphate + H2O = alpha,alpha-trehalose + phosphate [RHEA:23420]
